Organism: Prunus mume
Source: PlantRegMap (part 2 of 4)
Method: promoter scan with the factor's binding motif, no further support

Genes with the motif in their promoter, continued:
LOC103342023, LOC103342497, LOC103321673, LOC103330023, LOC103332235, LOC103342083, LOC103341132, LOC103322844, LOC103335133, LOC103324260, LOC103341965, LOC103320526, LOC103341863, LOC103329364, LOC103324582, LOC103320017, LOC103335210, LOC103337293, LOC103334018, LOC103334041, LOC103333424, LOC103341501, LOC103320443, LOC103324812, LOC103335420,
LOC103342568, LOC103339145, LOC103319405, LOC107881174, LOC107881226, LOC103337565, LOC107880110, LOC103332608, LOC103340693, LOC103325503, LOC107881378, LOC103321355, LOC103325514, LOC103331860, LOC103327110, LOC103338683, LOC103336972, LOC103330488, LOC103324934, LOC103323369, LOC103328457, LOC103328757, LOC103330198, LOC103334432, LOC103329942,
LOC103338210, LOC103339844, LOC103321939, LOC103335591, LOC103331490, LOC103322704, LOC103323060, LOC103326177, TRNAQ-CUG, LOC103343100, LOC103328079, LOC103326035, LOC103331963, LOC103335056, LOC103333015, LOC103329349, LOC103330792, LOC103341975, LOC103340922, LOC103336164, LOC103329536, LOC103327667, LOC103321349, LOC103335392, LOC103320117,
LOC107881566, LOC103335861, LOC103342400, LOC103318830, LOC103324787, LOC103331536, LOC103340896, LOC103341939, LOC103343500, LOC103333036, LOC103340883, LOC103323981, LOC103339378, LOC103322201, LOC103323683, LOC103326265, LOC103324790, LOC103325707, LOC103335725, LOC103327585, LOC103332536, LOC103339871, LOC103341237, LOC103328656, LOC103319229,
LOC103324551, LOC103322074, LOC103335933, LOC103322258, LOC103319462, LOC103335686, LOC103321301, LOC103337596, LOC103329454, LOC103333192, LOC103335025, LOC103334016, LOC103327344, LOC103336734, LOC103337624, LOC103322643, LOC103325735, LOC103330015, LOC103336788, LOC103326097, LOC103333286, LOC103340488, LOC103320057, LOC103338157, LOC103337908,
LOC103327962, LOC103337061, LOC103336847, LOC103334578, LOC103330979, LOC103336516, LOC103340174, LOC103330371, LOC103332703, LOC103339229, LOC103326971, LOC103321611, LOC103336810, LOC103329903, LOC103332623, LOC103329123, LOC103334302, LOC103335038, LOC103343399, LOC103329830, LOC103338679, LOC107881339, LOC103327972, LOC103339823, LOC103333428,
LOC103341807, LOC103327761, LOC103336816, LOC103326868, LOC103325544, LOC103332610, LOC103323615, LOC103333255, LOC107881424, LOC103331149, LOC103321043, LOC103329987, LOC103343148, LOC103324922, LOC103341639, LOC103329489, LOC103333560, LOC103326680, LOC103341576, LOC103334880, LOC107880533, LOC103331339, LOC103343746, LOC103327961, LOC103330597,
LOC103329224, LOC103320560, LOC103329707, LOC107881078, LOC103338676, LOC103327073, LOC103335729, LOC103343578, LOC103327979, LOC103336002, LOC103339706, LOC103332584, LOC103319524, LOC103332744, LOC107881718, LOC103334350, LOC107880486, LOC103340933, LOC103342358, LOC103336585, LOC103325556, LOC103328882, LOC103328728, LOC103329809, LOC103334642,
LOC103344136, LOC103325535, LOC103321410, LOC103320922, LOC103334476, LOC103341935, LOC103331183, LOC103320416, LOC103342698, LOC103339825, LOC103327245, LOC103332085, LOC103341879, LOC103334574, LOC103327271, LOC103325007, LOC103336239, LOC103324773, LOC103328551, LOC103337680, LOC103340518, LOC107881310, LOC103334003, LOC103329413, LOC103334237,
LOC103326329, LOC103320674, LOC103319262, LOC103320670, LOC103332442, LOC103334461, LOC103332792, LOC103338111, LOC103320865, LOC103318887, LOC103333159, LOC103334270, LOC103325114, LOC103319475, LOC103339199, LOC103335469, LOC107880715, LOC103342657, LOC103340942, LOC103335194, LOC103342428, LOC103322531, LOC103319096, LOC107881322, LOC103342954,
LOC103340620, LOC103335558, LOC103336936, LOC103337852, LOC103340616, LOC103335697, LOC103339678, LOC103340120, LOC103336314, LOC103331991, LOC103322850, LOC103321213, LOC107880818, LOC103331964, LOC103332946, LOC103335605, CBF, LOC103338145, LOC103324132, LOC103325948, LOC103329667, LOC103323331, LOC103332473, LOC103319801, LOC103327538,
LOC103334910, LOC103323990, LOC103324470, LOC103323534, LOC103341856, LOC103331505, LOC103338818, LOC103327842, LOC103320545, LOC103333848, LOC103334543, LOC103343023, LOC103342564, LOC103320007, LOC103344593, LOC103321134, LOC103328977, LOC103341227, LOC103318686, LOC103332393, LOC103339345, LOC103338529, LOC103330651, LOC103335887, LOC103326173,
LOC103327701, LOC103338005, LOC103336953, LOC103325958, LOC103339103, LOC103324878, LOC103330932, LOC103327144, LOC103328605, LOC103322198, LOC103319050, LOC103323400, LOC103325525, LOC103343392, LOC103327883, LOC103337290, LOC103320144, LOC103336779, LOC103329272, LOC103335168, LOC107881719, LOC103341660, LOC103318757, LOC103321593, TRNAK-CUU,
LOC103318554, LOC103327638, LOC103340059, LOC103341033, LOC103324440, LOC103321010, LOC103324643, LOC103343282, LOC103324987, LOC103339077, LOC107880325, LOC103338997, LOC103338611, LOC103341686, LOC103341421, LOC103322008, LOC103336247, LOC103332362, LOC103336657, LOC103328569, LOC103336155, LOC103333576, LOC103328788, LOC103333645, LOC103323842,
LOC103326223, LOC103341835, LOC103323538, LOC103326271, LOC103333639, LOC103328277, LOC103334136, LOC103329820, LOC103328167, LOC103323643, LOC103336697, LOC103340289, LOC103326276, LOC103321177, LOC103322410, LOC103319652, LOC103319492, LOC103319919, LOC103326325, LOC103323125, LOC103327308, LOC103330638, LOC103323070, LOC103338103, LOC103333846,
LOC103319213, LOC103335394, TRNAW-CCA, LOC103319463, LOC103342421, LOC103341252, LOC103321780, LOC103325214, LOC103328088, LOC103324646, LOC103321019, LOC103319784, LOC103326475, LOC103343653, LOC103331612, LOC103324553, LOC103343446, LOC103323582, LOC103333486, LOC103319899, LOC103342652, LOC103322167, LOC103322845, LOC103339839, LOC107881382,
LOC103319284, LOC103319722, LOC103319080, LOC103319338, LOC107881720, LOC103322507, LOC103323783, LOC103332702, LOC103340652, LOC103334907, LOC103318722, LOC103339254, LOC103330268, LOC103325336, LOC103322575, LOC103339272, LOC103332937, LOC103324295, LOC103320220, LOC103323741, LOC103335748, LOC103332931, LOC103326083, LOC103340789, LOC103340759,
LOC103332746, LOC107881076, LOC103322639, LOC103330435, LOC103322899, LOC103320672, LOC103331729, LOC103336835, LOC103331118, LOC103342137, LOC103326565, LOC103336036, LOC103319777, LOC103329666, LOC103325186, LOC103322334, LOC103321603, LOC103341944, LOC103331224, LOC103320387, LOC103341142, LOC103320711, LOC107880800, LOC103324307, LOC107881129,
LOC103321018, LOC103318831, LOC103326095, LOC103322516, LOC103328929, LOC103324261, LOC103339101, LOC103335877, LOC103325132, LOC103321517, LOC103331641, LOC103318689, LOC103338769, LOC103323231, LOC103327002, LOC103320286, LOC103339234, LOC103333100, LOC103327664, LOC103320936, LOC103338541, LOC103320311, LOC103334615, LOC103341351, LOC103332069,
LOC103336947, LOC103329230, LOC103343603, LOC103331457, LOC103342997, LOC103323763, LOC103343836, LOC103323394, LOC103320673, LOC103327483, LOC103337347, LOC107881020, LOC103333558, LOC103338996, LOC103335096, LOC103340218, LOC103329970, LOC103333806, LOC103332868, LOC103325839, LOC103325313, LOC103327989, LOC103334333, LOC103337098, LOC103341027,
LOC103322295, LOC103334791, LOC103319156, LOC103320977, LOC103331588, LOC103321955, LOC103320736, LOC103339071, LOC103327843, LOC103337182, LOC103331594, LOC103332599, LOC103336135, LOC103325148, LOC103340677, LOC103338916, LOC103320083, LOC103338486, LOC103320954, LOC103326009, LOC103341470, LOC103343765, LOC103344179, LOC103327555, LOC103329091,
LOC103328237, LOC103321380, LOC103327845, LOC103329247, LOC103322106, LOC103333549, LOC103343850, LOC103331388, LOC103325945, LOC103335853, LOC103336740, LOC103341471, LOC103338237, LOC103331554, LOC103333154, LOC103334875, LOC103342314, LOC103334849, LOC103344610, LOC103326440, LOC103343852, LOC103343292, LOC103330419, LOC103333838, LOC103333151,
LOC107881756, LOC103331298, LOC103342464, LOC103320292, LOC107881188, LOC103335355, LOC103336605, LOC107881445, LOC103332067, LOC103329190, LOC103341241, LOC103333072, LOC103333398, LOC103323185, LOC103328572, LOC103335511, LOC103319490, LOC103323295, LOC103330449, LOC103328175, LOC103332642, LOC103340663, LOC103340341, LOC103330592, LOC103319007,
LOC103337682, LOC103329579, LOC103329260, LOC103332521, LOC103324549, LOC103337867, LOC103326902, LOC103332858, LOC103339344, LOC103323720, LOC103332175, LOC103341723, LOC107880484, LOC103326231, LOC103322792, LOC103341781, LOC103341215, LOC103340153, LOC103324259, LOC107880138, LOC103341197, LOC103329934, LOC103330264, LOC103319809, LOC103342306,
LOC103319847, LOC103327668, LOC103332918, LOC103338409, LOC103321296, LOC103342372, LOC103328377, LOC103339240, LOC103338543, LOC103339928, LOC103321237, LOC103333535, LOC103334878, LOC103338129, LOC103341516, LOC103325561, LOC103326171, LOC103322999, LOC103337901, LOC103333905, LOC103321059, LOC103323518, LOC103331943, LOC103331296, LOC103332934,
LOC103343758, LOC103321860, LOC103327673, LOC103327377, LOC103342924, LOC103325790, LOC103318758, LOC103329436, LOC103329214, LOC103340438, LOC103339303, LOC103339188, LOC103321416, LOC103333827, LOC103324677, LOC103336954, LOC103342876, LOC103332570, LOC103342198, LOC103341024, LOC103320898, LOC103329939, LOC103328913, LOC103322065, LOC103328023,
LOC103326659, LOC103341364, LOC103326536, LOC107880762, LOC103329329, LOC103322253, LOC103329339, LOC103319002, LOC103330504, LOC103323765, LOC103344279, LOC103318553, LOC103339998, LOC103332566, LOC103327523, LOC103325328, LOC103323766, LOC103334425, LOC103322710, LOC103337922, LOC103341004, LOC107881457, LOC103320978, LOC107880148, LOC107881680,
LOC103338865, LOC103343183, LOC103340031, LOC103343699, LOC103339014, LOC103322426, LOC103338144, LOC103326630, LOC103343591, LOC103336690, LOC103334770, LOC103336994, LOC103320089, LOC103335744, LOC107881990, LOC103331406, LOC103320318, LOC103322882, LOC103327453, LOC103321120, LOC103338476, LOC103342378, LOC103342673, LOC103327690, LOC103330892,
LOC103342370, LOC103331049, LOC103336688, LOC103341946, LOC103319838, LOC103320640, LOC103327388, LOC103335081, LOC107881250, LOC103335698, LOC103329581, LOC103340205, LOC103334804, LOC103325499, LOC103342381, LOC103341925, LOC103319790, LOC103343606, LOC103331831, LOC103327964, LOC103320986, LOC103341528, LOC103329229, LOC103343072, LOC103343167,
LOC103321435, LOC103323009, LOC103321415, LOC103341502, LOC103323725, LOC103323961, LOC103341432, LOC103326298, LOC103323151, LOC103329914, LOC103322767, LOC103319812, LOC103321863, LOC103327959, LOC103323439, LOC103344028, LOC103332881, LOC103331911, LOC103328218, LOC103320791, LOC103329357, LOC103336927, LOC103338597, LOC103320216, LOC103333724,
LOC103337440, LOC103339412, LOC103327913, LOC107880503, LOC103333092, LOC103335287, LOC103344218, LOC103343590, LOC103327683, LOC103341333, LOC103340569, LOC103318727, LOC103320565, LOC103330513, LOC103334211, LOC103332470, LOC103330340, LOC103336776, LOC103341626, LOC103330265, LOC103340113, LOC103325389, LOC103332800, LOC103339137, LOC103327418,
LOC103325239, LOC103337173, LOC103331266, LOC103323737, LOC103341795, LOC103338383, LOC103339582, LOC103328345, LOC103328155, LOC103320539, LOC103330705, LOC103327358, LOC103337618, LOC103324023, LOC103332278, LOC103332944, LOC103326634, LOC103322425, LOC103324839, LOC103326730, LOC103333489, LOC107881463, LOC103337031, LOC103322256, LOC103319509,
LOC103343628, LOC103326620, LOC103340566, LOC103334790, LOC103334157, LOC103326723, LOC103323140, LOC103333012, LOC103323642, LOC107880668, LOC103326082, LOC103340571, LOC103333598, LOC103320250, LOC103324794, LOC103339671, LOC103337977, LOC103321332, LOC103319921, LOC103329114, LOC103323440, LOC103332767, LOC103331625, LOC103322679, LOC107880544,
LOC103334378, LOC103332481, LOC103324863, LOC103341545, LOC103319419, LOC103342373, LOC103333330, LOC103335130, LOC103335211, LOC103334767, LOC103342149, LOC103327694, LOC103324018, LOC103327705, LOC103341167, LOC103342978, LOC103326122, LOC103330722, LOC103333723, LOC103324199, LOC103324066, LOC103341006, LOC103326038, LOC103322824, LOC103330343,
LOC103318629, LOC107880737, LOC103333271, LOC103342777, LOC103325990, LOC103320962, LOC103341488, LOC103327326, LOC103333886, LOC103342323, LOC103335640, LOC103325112, LOC103319424, LOC103323025, LOC103322289, LOC103327055, LOC103341889, LOC103332837, LOC103320122, LOC103327779, LOC103322000, LOC103319167, LOC103323989, LOC103338911, LOC103320103,
LOC103326127, LOC103324278, LOC107880260, LOC103327689, LOC103328032, LOC103336051, LOC103322963, LOC103326695, LOC103322449, LOC103332656, LOC103338917, LOC103326815, LOC103340076, LOC107881138, LOC103332540, LOC103334573, LOC103339578, LOC103325952, LOC103327108, LOC103334128, LOC103324194, LOC103331998, LOC103336755, LOC103319512, LOC103327554,
LOC103331178, LOC103336402, LOC107881107, LOC103318956, LOC103322031, LOC103338491, LOC103339235, LOC103338232, LOC103320966, LOC103337635, LOC103322671, LOC103332672, LOC103337429, LOC103320147, LOC103324899, LOC103334104, LOC103332621, LOC103323068, LOC107881730, LOC103335312, LOC103325404, LOC103320094, LOC103334039, LOC103334118, LOC103326091,
LOC107881087, LOC107880527, LOC103332434, LOC103325357, LOC103339262, LOC103325827, LOC103323809, LOC103341601, LOC103336377, LOC107881736, LOC103340580, LOC103334903, LOC103341823, LOC103339226, LOC107881026, LOC103325426, LOC103324120, LOC103325457, LOC103339666, LOC103325697, LOC103343430, LOC107880717, LOC103320562, LOC103341571, LOC103327210,
LOC103331037, LOC103337304, LOC103339085, LOC103329269, LOC103341190, LOC103327877, LOC103320574, LOC103326193, LOC103333444, LOC107881485, LOC103331658, LOC103328574, LOC103335068, LOC103322777, LOC103330286, LOC103328812, LOC103323391, LOC103329106, LOC103328684, LOC103344565, LOC103344156, LOC103318812, LOC103321001, LOC103319389, LOC103329267,
LOC103326430, LOC103335144, LOC103341651, LOC103342064, LOC103329686, LOC103318759, LOC103328458, LOC103327768, LOC103329672, LOC103328528, LOC103337911, LOC103342810, LOC103337620, LOC103322804, LOC103320219, LOC103318992, LOC103320143, LOC103330800, LOC103322780, LOC103320171, LOC103323459, LOC103327942, LOC103341317, LOC103331162, LOC103327267,
LOC103341286, LOC103338861, LOC103336261, LOC103325853, LOC103343298, LOC103341865, LOC103332250, LOC103323055, LOC103325160, LOC103327280, TRNAQ-UUG, LOC103326401, LOC103319052, LOC103344001, LOC103321122, LOC103344171, LOC103325977, LOC103332557, LOC103326266, LOC103324122, LOC103328662, LOC103319481, LOC103331951, LOC103340080, LOC103323014,
LOC103340773, LOC103330571, LOC103324150, LOC103334866, LOC103330055, LOC103328877, LOC103331247, LOC103321844, LOC103322302, LOC103338007, LOC103336061, LOC103341191, LOC103342019, LOC107881594, LOC103330182, LOC103343685, LOC103318804, LOC103344670, LOC103344038, LOC103320981, LOC103323621, LOC103327243, LOC103319824, LOC103337653, LOC103342607,
LOC103320623, LOC103325117, LOC103324401, LOC103322278, LOC103324780, LOC103330948, LOC103332308, LOC103331337, LOC103326338, LOC103331394, LOC103323850, LOC103336703, LOC103322896, LOC103323165, LOC107881313, LOC103323561, LOC103325968, LOC103334755, LOC103318715, LOC103333017, LOC103322179, LOC103320699, LOC103333253, LOC103328631, LOC107881679,
LOC103332748, LOC103325005, LOC103327706, LOC103332353, LOC103342661, LOC103331783, LOC103333712, LOC103340037, LOC103324319, LOC103325230, LOC103338518, LOC103338805, LOC103323112, LOC103341431, LOC103337317, LOC103335687, LOC103340553, LOC107880654, LOC103328571, LOC103335749, LOC103319436, LOC103330673, LOC103322156, LOC103324205, LOC103339453,
LOC107880995, LOC103321182, LOC103326232, LOC103323427, LOC103323676, LOC103339292, LOC103334346, LOC103342148, LOC103331054, LOC103320812, LOC103335301, LOC107880236, LOC103325441, LOC103325118, LOC103330795, LOC103322317, LOC103319577, LOC107881025, LOC103325456, LOC103340091, LOC103336560, LOC103332938, LOC103321463, LOC103338675, LOC103333212,
LOC103324803, LOC103337256, LOC103344650, LOC103320585, LOC103324123, LOC103324452, LOC103327808, LOC103325302, LOC103338571, LOC103323481, LOC103336869, LOC103340825, LOC103324456, LOC103328520, LOC103339471, LOC103336022, LOC103338335, LOC107880095, LOC103341623, LOC103318577, LOC103328374, LOC103340348, LOC103342040, LOC103327244, LOC103326671,
LOC103336426, LOC103341316, LOC103344155, LOC103338091, LOC103336619, LOC103331995, LOC103333740, LOC103337074, LOC107880505, LOC103328624, LOC103344159, LOC103341114, LOC103342022, LOC103328980, LOC103336244, LOC103332830, LOC103334886, LOC103332825, LOC103343256, LOC103321083, LOC103322493, LOC103331975, LOC103344252, LOC103320023, LOC103333410,
LOC103343820, LOC103326537, LOC103326465, LOC103340954, LOC103344462, LOC103334661, LOC103339287, LOC103336189, LOC103324827, LOC103331105, LOC107880816, LOC103343114, LOC103321954, LOC103331750, LOC103340397, LOC103332866, LOC103326852, LOC107881241, LOC103337947, LOC103323371, LOC103318611, LOC103320752, LOC107880667, LOC103333743, LOC103327899,
LOC103341340, LOC103341395, LOC103338640, LOC103327599, LOC103337534, LOC103326352, LOC107880670, LOC103329646, LOC103338433, LOC103335771, LOC103341354, LOC103336981, LOC103341406, LOC103327497, LOC103329212, LOC103327270, LOC103336614, LOC103319061, LOC103332765, LOC103330240, LOC103340762, LOC103334667, LOC103332446, LOC103332419, LOC103339249,
LOC103320939, LOC103343466, LOC103330850, LOC103334265, LOC103332714, LOC103327754, LOC103342775, LOC103329588, LOC103324629, LOC103324271, LOC103335193, LOC103323608, LOC103327901, LOC107880420, LOC103323815, LOC103329926, LOC103331387, LOC103338060, LOC103319361, LOC103327938, LOC103332799, LOC103341533, LOC103344067, LOC103321471, LOC103344313,
LOC103328699, LOC103339402, LOC103338282, LOC103335913, LOC103339538, LOC103330562, LOC103338901, LOC103327180, LOC103325492, LOC103340635, LOC103331222, LOC103325714, LOC103327566, LOC103329913, LOC103336055, LOC103334454, LOC103328614, LOC103335766, LOC103342102, LOC103344143, LOC103332547, LOC103319160, LOC103340427, LOC103336598, LOC103325443,
LOC103329121, LOC103323090, LOC103321788, LOC103322673, LOC103323734, LOC103319200, LOC107880971, LOC103340560, LOC103333807, LOC103320757, LOC103336283, LOC103341942, LOC103324359, LOC103333974, LOC103325447, LOC103337391, TRNAT-AGU, LOC103331577, LOC103327539, LOC107881147, LOC103324128, LOC103323717, LOC103339134, LOC103321965, LOC103325105,
LOC103328409, LOC103332386, LOC103336428, LOC103334505, LOC103335116, LOC103333479, LOC103343467, LOC103324735, LOC103342961, LOC103327423, LOC103335499, LOC103320049, LOC103326216, LOC103319216, LOC107880672, LOC103341868, LOC103324338, LOC103322821, LOC107881494, LOC103343993, LOC103329490, LOC103331005, LOC103342790, LOC103325140, LOC103322771,
LOC103333228, LOC103327256, LOC103326464, LOC103332974, LOC107881413, LOC103342710, LOC103343914, LOC103325100, LOC103327619, LOC103343495, LOC103341698, LOC103328241, LOC103331585, LOC103341950, LOC103320693, LOC103322588, LOC103342869, LOC103327038, LOC103342316, LOC103343810, LOC103339170, LOC103327458, LOC103335308, LOC103319271, LOC103339048,
LOC103319670, LOC103341077, LOC103331486, LOC103335596, LOC103320383, LOC103326597, LOC103334743, LOC103331419, LOC103334322, LOC103333325, LOC103322170, LOC103330221, LOC103322506, LOC103341915, LOC103344660, LOC103344163, LOC103320148, LOC103319758, LOC103322687, LOC103334215, LOC103323835, LOC103335146, LOC103329018, LOC103328373, LOC103339276,
LOC103327102, LOC103319807, LOC103326005, LOC103340146, LOC103344604, LOC103322139, LOC103319004, LOC103330530, LOC103337157, LOC103321653, LOC103322402, LOC103343808, LOC103335987, LOC103335927, LOC103337554, LOC103326191, LOC107880313, LOC103332396, LOC103339614, LOC103325488, LOC107880502, LOC103344241, LOC103329923, LOC103338230, LOC103337276,
LOC103337482, LOC103319703, LOC103332901, LOC103323328, LOC103335099, LOC103328870, LOC103332728, LOC103326533, LOC103323334, LOC103319729, LOC103342262, LOC103336599, LOC103323005, LOC103318876, LOC103336093, LOC103326840, LOC103331088, LOC103329954, LOC103340858, LOC103339265, LOC103324565, LOC103324757, LOC103320163, LOC103329502, LOC103321648,
LOC103320732, LOC103319343, LOC107882046, LOC103332144, LOC103342914, LOC103338755, LOC103344152, LOC103344568, LOC103321034, LOC103332323, LOC103337631, LOC103338006, LOC103343208, LOC103334525, LOC103338055, LOC103338945, LOC103343563, LOC103332354, LOC103342552, LOC103334856, LOC103332983, LOC103338835, LOC103344504, LOC103331216, LOC103339475,
LOC103325355, LOC103331167, LOC103333621, TRNAV-CAC, LOC103330640, LOC103335134, LOC103337674, LOC103322101, LOC103334974, LOC103335682, LOC103329468, LOC103327390, LOC103328004, LOC103320611, LOC103334429, LOC103326875, LOC103327623, LOC103341805, LOC103336914, LOC103324322, LOC103336758, LOC103321685, LOC103323303, LOC103335065, LOC103319336,
LOC103331480, LOC103340640, LOC103329728, LOC103324364, LOC103326982, LOC103318585, LOC103325528, LOC103339422, LOC103340625, LOC103327391, LOC103322146, LOC103330115, LOC103334710, LOC103330819, LOC103326511, LOC103328484, LOC103343311, LOC103330655, LOC103336608, LOC103342524, LOC103331628, LOC103340481, LOC103333837, LOC103326385, LOC103344651,
LOC107880534, LOC103343868, LOC103320116, LOC103326053, LOC103341780, LOC103339649, LOC103320320, LOC103339986, LOC103322447, LOC103320532, LOC103340370, LOC103322049, LOC103329516, LOC103327889, LOC103333786, LOC103324395, LOC103322223, LOC103338923, LOC103318628, LOC103321713, LOC103329446, LOC103326378, LOC107880548, LOC103326322, LOC103329026,
LOC103328768, LOC103341714, LOC103321456, LOC103337288, LOC103342411, LOC103319516, LOC103331601, LOC103330522, LOC103339807, LOC103331160, LOC103320035, LOC103341269, LOC103326255, LOC103342339, LOC103331139, LOC103321114, LOC103340923, LOC103325818, LOC107881420, LOC103326631, LOC103324500, LOC103319295, LOC103335473, LOC103320054, LOC107880345,
LOC103327343, LOC103321967, LOC103344716, LOC103323799, LOC103341268, LOC103318648, LOC103327333, LOC103334636, LOC103327017, LOC103319203, LOC103332664, LOC103330751, LOC103343374, LOC103321044, LOC103332694, LOC103343324, LOC103333853, LOC103332862, LOC103332691, LOC103318672, LOC103339227, LOC103327630, LOC103327447, LOC103336944, LOC103329982,
LOC103323771, LOC107880530, LOC103323271, LOC103328979, LOC103341578, LOC103338161, LOC103322549, LOC103320388, LOC103334415, LOC103320985, LOC103341315, LOC103333804, LOC103328963, LOC103341564, LOC103335763, LOC103322577, LOC103330344, LOC103321055, LOC103327083, LOC103338878, LOC103328723, LOC103318985, LOC103325537, LOC103333037, LOC103331637,
LOC103333083, LOC103343332, LOC103318837, LOC103329620, LOC103343093, LOC103321005, LOC103320629, LOC103325314, LOC103339650, LOC103344675, LOC103341817, LOC103336808, LOC103319853, LOC103332653, LOC107880881, LOC103338620, LOC103331978, LOC103340143, LOC107881841, LOC103332160, LOC103321363, LOC103327156, LOC103334424, LOC103337891, LOC103326538,
LOC103318651, LOC103344693, LOC103327544, LOC103341595, LOC103326677, LOC103329767, LOC103337525, LOC103338138, LOC103322885, LOC103338110, LOC103331414, LOC103331510, LOC103329217, LOC103335219, LOC103323927, LOC103337946, LOC103344026, LOC103323920, LOC103331877, LOC103320107, LOC103330428, LOC103327935, LOC107881461, LOC107880521, LOC103323194,
LOC103340760, LOC103331048, LOC103343194, LOC103320814, LOC103344576, LOC103332242, LOC103322589, LOC103339112, LOC103319087, LOC103321160, LOC103338125, LOC103336540, LOC103336659, LOC103339858, LOC103334748, LOC103337202, LOC103336868, LOC103344076, LOC103319412, LOC103328529, LOC103344508, LOC103318735, LOC103340087, LOC103332657, LOC103320196,
LOC103319363, LOC103334640, LOC103339016, LOC103322873, LOC103335606, LOC103328784, LOC103326289, LOC103340928, LOC103325043, LOC103321605, LOC103333845, LOC103341170, LOC103330193, LOC103318572, LOC103344494, LOC103331367, LOC103335128, LOC103332510, LOC107880754, LOC103323283, LOC103343359, LOC103321594, LOC103342610, LOC103336460, LOC103334830,
LOC107881019, LOC103327604, LOC103329460, LOC103341633, LOC103326026, LOC103341734, LOC103332576, LOC103330215, LOC103342776, LOC103326645, LOC107881950, LOC103321758, LOC103320053, LOC103319067, LOC103331404, LOC103319569, LOC103334977, LOC103328272, LOC103343841, LOC103324913, LOC103338048, LOC103321066, LOC107881443, LOC103326468, LOC103323977,
LOC103329174, LOC103337160, LOC103318976, LOC103332957, LOC103320525, LOC103337140, LOC103322174, LOC103336727, LOC103343748, LOC107881807, LOC103318998, LOC103330955, LOC103338291, LOC103344515, LOC103336368, LOC107880350, LOC103333932, LOC103320212, LOC103343921, LOC103324449, LOC103329059, LOC103332162, LOC103319329, LOC103334744, LOC103331887,
LOC103336960, LOC103325575, LOC103340093, LOC103336466, LOC103336450, LOC103337783, LOC103344238, LOC103328074, LOC103332760, LOC103341841, LOC103337628, LOC107881839, LOC103320095, LOC103319766, LOC103339411, LOC103333371, LOC103343055, LOC103323586, LOC103329231, LOC103343075, LOC103337956, LOC103323016, LOC103340374, LOC103320200, LOC103327001,
LOC103326544, LOC103325240, LOC103327839, LOC103323244, LOC103330482, LOC103332912, LOC103341987, LOC103337337, LOC103341239, LOC103334796, LOC103326183, LOC103318866, LOC103343450, LOC103322300, LOC103330226, LOC103322346, LOC103321392, LOC103325500, LOC103326960, LOC103333453, LOC103344121, LOC103335908, LOC103341451, LOC103337557, LOC103333384,
LOC103322699, LOC103343816, LOC103328035, LOC103340402, LOC103342134, LOC103327159, LOC103340434, LOC103336315, LOC103342423, LOC103328326, LOC103319803, LOC103328186, LOC103326198, LOC103328525, LOC103337280, LOC103340986, LOC103331817, LOC103325976, TRNAL-CAA, LOC107880876, LOC103333665, LOC103335516, LOC103336893, LOC103318895, LOC103322061,
LOC107881456, ERS1, LOC103322613, LOC103341515, LOC103342053, LOC103327933, LOC103342383, LOC103336978, LOC103338998, LOC103329637, LOC103320788, LOC103321750, LOC103332296, LOC103322790, LOC103325867, LOC103344649, LOC103339057, LOC103328666, LOC103324455, LOC103337089, LOC103319337, LOC103329193, LOC107881871, LOC103331230, LOC103322595,
LOC103319191, LOC103322250, LOC103324254, LOC103326835, LOC103320605, LOC103318707, LOC103324960, LOC103335595, LOC103337379, LOC103340227, LOC103322504, LOC103332348, LOC103339383, LOC103332267, LOC103328308, LOC103334228, LOC103324867, LOC103335347, LOC103328633, LOC103326811, LOC103326256, LOC103329335, LOC103327893, LOC103340263, LOC103329081,
LOC103332973, LOC103341071, LOC103330480, LOC103341530, LOC103319269, LOC103336646, LOC103336228, LOC103330429, LOC103335341, LOC103329796, LOC103337662, LOC103334780, LOC103324737, LOC103326372, LOC107882001, LOC103319713, LOC107881900, LOC103334810, LOC103341483, LOC103324464, LOC103339148, LOC103319980, LOC103335031, LOC103335302, LOC103326010,
LOC103324216, LOC103337327, LOC103331191, LOC103333992, LOC103334169, LOC107881697, LOC103339464, LOC103329130, LOC103326157, LOC103322724, LOC103331994, LOC103339623, LOC103341041, LOC103324376, LOC103319841, LOC107881096, LOC103320248, LOC103341983, LOC103333394, LOC103334185, LOC103335323, LOC103342811, LOC103320972, LOC103323852, LOC107880817,
LOC103320915, LOC103341738, LOC103322251, LOC103344371, LOC103329821, LOC103326752, LOC103333796, LOC103333406, LOC103325672, LOC103321219, LOC103320029, LOC103329369, LOC103344216, LOC107880298, LOC103319555, LOC103329679, LOC103330124, LOC103323286, LOC103322857, LOC103332409, LOC103319430, LOC103326102, LOC103341819, LOC103338042, LOC103331787,
LOC103339540, LOC103341949, LOC103324434, LOC103338281, LOC107881383, LOC103322233, LOC103320753, LOC103341803, LOC103342175, LOC103318947, LOC103342586, LOC103339931, LOC103343881, LOC103331812, LOC103323263, LOC103332043, LOC103327687, LOC103327533, LOC103326872, LOC103338405, LOC103337512, LOC103342071, LOC103337695, LOC103321701, LOC103321343,
LOC103319517, LOC107880082, LOC103334584, LOC103320741, LOC103331361, LOC103331485, LOC103341624, LOC103335086, LOC103340484, LOC103332071, LOC103331798, LOC103326539, LOC103328805, LOC103320423, LOC103333209, LOC103321387, LOC103338267, LOC103328015, LOC103335472, LOC103326006, LOC103320080, LOC103330432, LOC103325374, LOC103343006, LOC103324204,
LOC103325580, LOC103331445, LOC103334268, LOC103328380, LOC103339195, LOC103338940, LOC103323699, LOC103328937, LOC107880285, LOC103330591, LOC103322774, LOC103322461, LOC103333300, LOC107880752, LOC103331030, LOC103339336, LOC103336795, LOC103339548, LOC107881332, LOC103334619, LOC103332391, LOC103325971, LOC103321209, LOC103325679, LOC107880777,
LOC103333952, LOC103330495, LOC107880945, LOC103327922, LOC103335071, LOC103334231, LOC103323039, LOC103326651, LOC103320132, LOC103338565, LOC103324391, LOC107881312, LOC103331317, LOC103343548, LOC103338761, LOC103329857, LOC103329409, LOC103328097, LOC103327636, LOC103341293, LOC103330852, LOC103336877, LOC103340182, LOC103342030, LOC103340632,
LOC103338905, LOC103337198, LOC103341016, LOC103344098, LOC103320342, LOC103330277, LOC103327573, LOC103331959, LOC103340463, LOC103330971, LOC103341478, LOC103326986, LOC103324495, LOC103334220, LOC103332350, LOC103331203, LOC103323689, LOC103337559, LOC103320682, LOC103323249, LOC103320627, LOC107881623, LOC103340991, LOC103341349, LOC103328000,
LOC103333351, LOC103328083, LOC103341096, LOC103329281, LOC103329673, LOC103341511, LOC103336564, LOC103322542, LOC103337263, LOC103326509, LOC103339356, LOC103339415, LOC103335167, LOC103328066, LOC103329013, LOC103330776, LOC103327376, LOC103318936, LOC103342209, LOC103321878, LOC103320275, LOC103337125, LOC103323546, LOC103323594, LOC103322563

Regulon: LOC103331940 targets
